MapMan bin: Protein homeostasis > ubiquitin-proteasome system > ubiquitin-fold protein deconjugation > SUMO deconjugation > protease (OTS)
Species: Magnolia biondii
Database: MapMan bin assignment (PLAZA 5.0)
Identifier: 19.2.3.2.3
Parent bin: Protein homeostasis > ubiquitin-proteasome system > ubiquitin-fold protein deconjugation > SUMO deconjugation

Genes assigned to this bin (1):
- MBI16_g36056_MAGBIO
